Organism: Mucuna pruriens. Proteins placed by automatic annotation (unreviewed entries).

Other members. Genes: SIZ1 (CR513_56217, A0A371EGN8), SIZ1 (CR513_20335, A0A371H2B1), SAE2 (CR513_03998, A0A371I8I4)

Pathway: protein sumoylation (protein modification) in Mucuna pruriens.
